# Benzoate degradation - Alcaligenes ammonioxydans
KEGG pathway aamm00362
Organism: Alcaligenes ammonioxydans (Prokaryotes > Bacteria > Betaproteobacteria > Alcaligenes)
Derived from the reference map by orthology, which does not show that the pathway is active here.
Class: Metabolism > Xenobiotics biodegradation and metabolism

[Catechol ortho-cleavage, catechol => 3-oxoadipate (module M00568, complete in this genome)]
1. Catechol => cis,cis-Muconate. Catechol + Oxygen <=> cis,cis-Muconate (R00817, EC 1.13.11.1). Catalysed by catechol 1,2-dioxygenase: catA (FE795_07450).
2. cis,cis-Muconate <=> (S)-5-Oxo-2,5-dihydrofuran-2-acetate (R06989, EC 5.5.1.1). Catalysed by muconate cycloisomerase: FE795_07445.
3. (S)-5-Oxo-2,5-dihydrofuran-2-acetate <=> 2-Oxo-2,3-dihydrofuran-5-acetate (R06990, EC 5.3.3.4). Catalysed by muconolactone D-isomerase: catC (FE795_07470).
4. 2-Oxo-2,3-dihydrofuran-5-acetate => 3-Oxoadipate. 2-Oxo-2,3-dihydrofuran-5-acetate + H2O <=> 3-Oxoadipate (R02991, EC 3.1.1.24). Catalysed by 3-oxoadipate enol-lactonase: pcaD (FE795_07465).

[Benzene degradation, benzene => catechol (module M00548, complete in this genome)]
1. Benzene => Phenol. Benzene + Oxygen + NADH + H+ <=> Phenol + NAD+ + H2O (R10042, EC 1.14.13.244). Catalysed by phenol/toluene 2-monooxygenase (NADH) P3/A3: FE795_07745; phenol/toluene 2-monooxygenase (NADH) P1/A1: FE795_07735; phenol/toluene 2-monooxygenase (NADH) P2/A2: FE795_07740; phenol/toluene 2-monooxygenase (NADH) P4/A4: FE795_07750; phenol/toluene 2-monooxygenase (NADH) P5/A5: FE795_07755; phenol/toluene 2-monooxygenase (NADH) P0/A0: FE795_07730.
2. Phenol => Catechol. Phenol + Oxygen + NADH + H+ <=> Catechol + NAD+ + H2O (R10043, EC 1.14.13.244). Catalysed by phenol/toluene 2-monooxygenase (NADH) P3/A3: FE795_07745; phenol/toluene 2-monooxygenase (NADH) P1/A1: FE795_07735; phenol/toluene 2-monooxygenase (NADH) P2/A2: FE795_07740; phenol/toluene 2-monooxygenase (NADH) P4/A4: FE795_07750; phenol/toluene 2-monooxygenase (NADH) P5/A5: FE795_07755; phenol/toluene 2-monooxygenase (NADH) P0/A0: FE795_07730.

[Further reactions]
- Cyclohexane-1-carboxylate => trans-4-Hydroxycyclohexanecarboxylate. Cyclohexane-1-carboxylate + 2 Reduced ferredoxin + Oxygen + 2 H+ <=> trans-4-Hydroxycyclohexanecarboxylate + 2 Oxidized ferredoxin + H2O (R13327, EC 1.14.15.40). Catalysed by 3-phenylpropionate/trans-cinnamate dioxygenase ferredoxin reductase component: FE795_12890, FE795_13980.
- 2-Hydroxy-2,4-pentadienoate => 4-Hydroxy-2-oxopentanoate. 2-Hydroxy-2,4-pentadienoate + H2O <=> 4-Hydroxy-2-oxopentanoate (R02601, EC 4.2.1.80). Catalysed by 2-keto-4-pentenoate hydratase: FE795_01535, mhpD (FE795_12905).
- 4-Hydroxy-2-oxopentanoate => Acetaldehyde + Pyruvate. Acetaldehyde + Pyruvate <=> 4-Hydroxy-2-oxopentanoate (R00750, EC 4.1.3.39). Catalysed by 4-hydroxy 2-oxovalerate aldolase: dmpG (FE795_12915).
- Acetaldehyde <=> Acetyl-CoA. Acetaldehyde + CoA + NAD+ <=> Acetyl-CoA + NADH + H+ (R00228, EC 1.2.1.10). Catalysed by acetaldehyde dehydrogenase: FE795_12910.
- 2-Hydroxymuconate <=> gamma-Oxalocrotonate (R03966, EC 5.3.2.6). Catalysed by 4-oxalocrotonate tautomerase: FE795_02625.
- 3-Oxoadipate => 3-Oxoadipyl-CoA. Succinyl-CoA + 3-Oxoadipate <=> Succinate + 3-Oxoadipyl-CoA (R02990, EC 2.8.3.6). Catalysed by 3-oxoadipate CoA-transferase, alpha subunit: FE795_07455; 3-oxoadipate CoA-transferase, beta subunit: FE795_07460.
- 3-Oxoadipyl-CoA => Succinyl-CoA + Acetyl-CoA. Succinyl-CoA + Acetyl-CoA <=> CoA + 3-Oxoadipyl-CoA (R00829, EC 2.3.1.16, 2.3.1.174). Catalysed by acetyl-CoA acyltransferase: FE795_15880; 3-oxoadipyl-CoA thiolase: pcaF (FE795_06795).
- 4-Hydroxybenzoyl-CoA => 4-Hydroxybenzoate. 4-Hydroxybenzoyl-CoA + H2O <=> 4-Hydroxybenzoate + CoA (R01301, EC 3.1.2.23). Catalysed by 4-hydroxybenzoyl-CoA thioesterase: FE795_00225.
- 3-Hydroxypimeloyl-CoA => 3-Oxopimeloyl-CoA. 3-Hydroxypimeloyl-CoA + NAD+ <=> 3-Oxopimeloyl-CoA + NADH + H+ (R05305, EC 1.1.1.35). Catalysed by 3-hydroxyacyl-CoA dehydrogenase / enoyl-CoA hydratase / 3-hydroxybutyryl-CoA epimerase: FE795_16810; 3-hydroxyacyl-CoA dehydrogenase: FE795_15885.
- 3-Oxopimeloyl-CoA => Glutaryl-CoA. 3-Oxopimeloyl-CoA + CoA <=> Glutaryl-CoA + Acetyl-CoA (R05586, EC 2.3.1.16). Catalysed by acetyl-CoA acyltransferase: FE795_15880.
- Glutaryl-CoA => Crotonoyl-CoA. Glutaryl-CoA + Electron-transferring flavoprotein <=> Crotonoyl-CoA + Reduced electron-transferring flavoprotein + CO2 (R02488, EC 1.3.8.6). Catalysed by glutaryl-CoA dehydrogenase: FE795_03480.
- Crotonoyl-CoA => (S)-3-Hydroxybutanoyl-CoA. (S)-3-Hydroxybutanoyl-CoA <=> Crotonoyl-CoA + H2O (R03026, EC 4.2.1.17). Catalysed by enoyl-CoA hydratase: FE795_15435; 3-hydroxyacyl-CoA dehydrogenase / enoyl-CoA hydratase / 3-hydroxybutyryl-CoA epimerase: FE795_16810.
- (S)-3-Hydroxybutanoyl-CoA => Acetoacetyl-CoA. (S)-3-Hydroxybutanoyl-CoA + NADP+ <=> Acetoacetyl-CoA + NADPH + H+ (R01976, EC 1.1.1.157). Catalysed by 3-hydroxybutyryl-CoA dehydrogenase: FE795_01440, FE795_01720.
- Acetoacetyl-CoA => Acetyl-CoA. 2 Acetyl-CoA <=> CoA + Acetoacetyl-CoA (R00238, EC 2.3.1.16, 2.3.1.9). Catalysed by acetyl-CoA C-acetyltransferase: FE795_00610, FE795_09775, FE795_12945, FE795_16805; acetyl-CoA acyltransferase: FE795_15880.
- 2,3-Dihydroxybenzoate => Catechol. 2,3-Dihydroxybenzoate <=> Catechol + CO2 (R00821, EC 4.1.1.46). Catalysed by 2,3-dihydroxybenzoate decarboxylase: FE795_14010.
- Benzoate => (1R,6S)-1,6-Dihydroxycyclohexa-2,4-diene-1-carboxylate. Benzoate + NADH + H+ + Oxygen <=> (1R,6S)-1,6-Dihydroxycyclohexa-2,4-diene-1-carboxylate + NAD+ (R05621, EC 1.14.12.10). Catalysed by benzoate/toluate 1,2-dioxygenase subunit alpha: FE795_07775; benzoate/toluate 1,2-dioxygenase subunit beta: benB (FE795_07780); benzoate/toluate 1,2-dioxygenase reductase component: FE795_07785.
- (1R,6S)-1,6-Dihydroxycyclohexa-2,4-diene-1-carboxylate => Catechol. (1R,6S)-1,6-Dihydroxycyclohexa-2,4-diene-1-carboxylate + NAD+ <=> Catechol + NADH + CO2 + H+ (R00813, EC 1.3.1.25). Catalysed by dihydroxycyclohexadiene carboxylate dehydrogenase: FE795_07790.
- Benzoate => (1R,6S)-1,6-Dihydroxycyclohexa-2,4-diene-1-carboxylate. Benzoate + NADPH + H+ + Oxygen <=> (1R,6S)-1,6-Dihydroxycyclohexa-2,4-diene-1-carboxylate + NADP+ (R05622, EC 1.14.12.10). Catalysed by benzoate/toluate 1,2-dioxygenase subunit alpha: FE795_07775; benzoate/toluate 1,2-dioxygenase subunit beta: benB; benzoate/toluate 1,2-dioxygenase reductase component: FE795_07785.

[Modules complete in this genome]
- Benzene degradation, benzene => catechol (M00548)
- Benzoate degradation, benzoate => catechol / methylbenzoate => methylcatechol (M00551)
- Catechol ortho-cleavage, catechol => 3-oxoadipate (M00568)
